Adenosylcobalamin biosynthesis in Thermodesulfitimonas autotrophica

Class: Cofactor biosynthesis. Proteins placed by automatic annotation (unreviewed entries).

Sub-pathway: cob(II)yrinate a,c-diamide from sirohydrochlorin (anaerobic route)
Step 6 of 10: cobalt-precorrin-5B (C(1))-methyltransferase (EC 2.1.1.195). Genes: cbiD (EDD75_1642, A0A3N5BET4)
  Co-precorrin-5B + S-adenosyl-L-methionine = Co-precorrin-6A + S-adenosyl-L-homocysteine [RHEA:26285]
Step 10 of 10: cobyrinate a,c-diamide synthase (glutamine-hydrolyzing) (EC 6.3.5.11). Genes: cbiA (EDD75_1492, A0A3N5APN9), cbiA (EDD75_1652, A0A3N5BEU6)
  cob(II)yrinate + 2 L-glutamine + 2 ATP + 2 H2O = cob(II)yrinate a,c diamide + 2 L-glutamate + 2 ADP + 2 phosphate + 2 H(+) [RHEA:26289]

Sub-pathway: adenosylcobalamin from cob(II)yrinate a,c-diamide
Step 5 of 7: adenosylcobinamide-phosphate guanylyltransferase (EC 2.7.7.62); adenosylcobinamide kinase (EC 2.7.1.156). Genes: EDD75_0901 (A0A3N5ASR1)
  adenosylcob(III)inamide phosphate + GTP + H(+) = adenosylcob(III)inamide-GDP + diphosphate [RHEA:22712]
  adenosylcob(III)inamide + GTP = adenosylcob(III)inamide phosphate + GDP + H(+) [RHEA:15765]
  adenosylcob(III)inamide + ATP = adenosylcob(III)inamide phosphate + ADP + H(+) [RHEA:15769]
Step 7 of 7: adenosylcobinamide-GDP ribazoletransferase (EC 2.7.8.26). Genes: cobS (EDD75_1636, A0A3N5BA46)
  alpha-ribazole 5'-phosphate + adenosylcob(III)inamide-GDP = adenosylcob(III)alamin 5'-phosphate + GMP + H(+) [RHEA:23560]
  alpha-ribazole + adenosylcob(III)inamide-GDP = adenosylcob(III)alamin + GMP + H(+) [RHEA:16049]

Not placed at a step:
Member: threonine-phosphate decarboxylase (EC 4.1.1.81). Genes: EDD75_1653 (A0A3N5B141)
  O-phospho-L-threonine + H(+) = (R)-1-aminopropan-2-yl phosphate + CO2 [RHEA:11492]
Other members. Genes: EDD75_1650 (A0A3N5AAA5), cbiM (EDD75_1637, A0A3N5ACE2), EDD75_1647 (A0A3N5ACF0), cbiN (EDD75_1638, A0A3N5AD19), EDD75_1648 (A0A3N5AD27), cobD (EDD75_1635, A0A3N5AD49), EDD75_1645 (A0A3N5AD59), EDD75_1644 (A0A3N5ADB0), cobQ (EDD75_1651, A0A3N5AF00), EDD75_1643 (A0A3N5B129)
